Organism: Escherichia coli S88. Proteins placed by automatic annotation (unreviewed entries).

Member: UTP--glucose-1-phosphate uridylyltransferase (EC 2.7.7.9). Genes: galF (ECS88_2139, B7MDJ3)
  alpha-D-glucose 1-phosphate + UTP + H(+) = UDP-alpha-D-glucose + diphosphate [RHEA:19889]

Pathway: nucleotide-sugar metabolism (carbohydrate metabolism) in Escherichia coli S88.
